Pathway: Sulfur metabolism - Pyricularia oryzae
KEGG pathway mgr00920
Organism: Pyricularia oryzae (Eukaryotes > Fungi > Ascomycetes > Sordariomycetes)
Projected from a reference pathway through KEGG orthologs, so not all of it need apply to this organism.
Class: Metabolism > Energy metabolism

Sulfur is an essential element for life and the metabolism of organic sulfur compounds plays an important role in the global sulfur cycle. Sulfur occurs in various oxidation states ranging from +6 in sulfate to -2 in sulfide (H2S). Sulfate reduction can occur in both an energy consuming assimilatory pathway and an energy producing dissimilatory pathway. The assimilatory pathway, which is found in a wide range of organisms, produces reduced sulfur compounds for the biosynthesis of S-containing amino acids and does not lead to direct excretion of sulfide. In the dissimilatory pathway, which is restricted to obligatory anaerobic bacterial and archaeal lineages, sulfate (or sulfur) is the terminal electron acceptor of the respiratory chain producing large quantities of inorganic sulfide. Both pathways start from the activation of sulfate by reaction with ATP to form adenylyl sulfate (APS). In the assimilatory pathway APS is converted to 3'-phosphoadenylyl sulfate (PAPS) and then reduced to sulfite, and sulfite is further reduced to sulfide by the assimilatory sulfite reductase. In the dissimilatory pathway APS is directly reduced to sulfite, and sulfite is further reduced to sulfide by the dissimilatory sulfite reductase. The capacity for oxidation of sulfur is quite widespread among bacteria and archaea, comprising phototrophs and chemolithoautotrophs. The SOX (sulfur-oxidation) system is a well-known sulfur oxidation pathway and is found in both photosynthetic and non-photosynthetic sulfur-oxidizing bacteria. Green sulfur bacteria and purple sulfur bacteria carry out anoxygenic photosynthesis with reduced sulfur compounds such as sulfide and elemental sulfur, as well as thiosulfate (in some species with the SOX system), as the electron donor for photoautotrophic growth. In some chemolithoautotrophic sulfur oxidizers (such as Thiobacillus denitrificans), it has been suggested that dissimilatory sulfur reduction enzymes operate in the reverse direction, forming a sulfur oxidation pathway from sulfite to APS and then to sulfate.

[Assimilatory sulfate reduction, sulfate => H2S (module M00176, complete in this genome)]
1) Sulfate <=> Adenylyl sulfate. ATP + Sulfate <=> Diphosphate + Adenylyl sulfate (R00529, EC 2.7.7.4). Catalysed by sulfate adenylyltransferase: MGG_15027.
2) Adenylyl sulfate => 3'-Phosphoadenylyl sulfate. ATP + Adenylyl sulfate <=> ADP + 3'-Phosphoadenylyl sulfate (R00509, EC 2.7.1.25). Catalysed by adenylylsulfate kinase: MGG_06348.
3) 3'-Phosphoadenylyl sulfate => Sulfite. Thioredoxin + 3'-Phosphoadenylyl sulfate <=> Thioredoxin disulfide + Sulfite + Adenosine 3',5'-bisphosphate (R02021, EC 1.8.4.8). Catalysed by phosphoadenosine phosphosulfate reductase: MGG_03662.
4) Sulfite <=> Hydrogen sulfide. Hydrogen sulfide + 3 NADP+ + 3 H2O <=> Sulfite + 3 NADPH + 3 H+ (R00858, EC 1.8.1.2). Catalysed by sulfite reductase (NADPH) flavoprotein alpha-component: MGG_00929; sulfite reductase (NADPH) hemoprotein beta-component: MGG_04144.

[Further reactions]
O-Acetyl-L-serine + Hydrogen sulfide => L-Cysteine. O-Acetyl-L-serine + Hydrogen sulfide <=> L-Cysteine + Acetate (R00897, EC 2.5.1.47). Catalysed by cysteine synthase: MGG_06466, MGG_13510; O-acetylhomoserine/O-acetylserine sulfhydrylase: MGG_07195.
Sulfate <=> Adenylyl sulfate. ADP + Sulfate <=> Orthophosphate + Adenylyl sulfate (R00530, EC 2.7.7.5). Catalysed by sulfate adenylyltransferase (ADP) / ATP adenylyltransferase: MGG_00265.
3'-Phosphoadenylyl sulfate => Adenylyl sulfate. 3'-Phosphoadenylyl sulfate + H2O <=> Adenylyl sulfate + Orthophosphate (R00508, EC 3.1.3.7). Catalysed by 3'(2'), 5'-bisphosphate nucleotidase: MGG_04311.
Sulfite => Sulfate. Sulfite + Oxygen + H2O <=> Sulfate + Hydrogen peroxide (R00533, EC 1.8.3.1). Catalysed by sulfite oxidase: MGG_05992, MGG_14232.
O-Succinyl-L-homoserine + Hydrogen sulfide => Succinate + L-Homocysteine. O-Succinyl-L-homoserine + Hydrogen sulfide <=> L-Homocysteine + Succinate (R01288, EC 2.5.1.48). Catalysed by cystathionine gamma-synthase: MGG_03583, MGG_09292.
Hydrogen sulfide => S-Sulfanylglutathione. Hydrogen sulfide + Glutathione + Quinone <=> S-Sulfanylglutathione + Hydroquinone (R11929, EC 1.8.5.8). Catalysed by eukaryotic sulfide quinone oxidoreductase: MGG_10087.
Thiosulfate => Sulfite. Thiosulfate + Cyanide ion <=> Sulfite + Thiocyanate (R01931, EC 2.8.1.1). Catalysed by thiosulfate/3-mercaptopyruvate sulfurtransferase: MGG_04087.
L-Homoserine => O-Succinyl-L-homoserine. Succinyl-CoA + L-Homoserine <=> CoA + O-Succinyl-L-homoserine (R01777, EC 2.3.1.46). Catalysed by homoserine O-acetyltransferase/O-succinyltransferase: MGG_01469.

[Compounds on the reference map, across all species]
Acetate; Succinate; 3'-Phosphoadenylyl sulfate; Adenosine 3',5'-bisphosphate; Sulfate; L-Serine; L-Methionine; Acetaldehyde; Sulfur; Sulfite; L-Cysteine; L-Homocysteine; Propanoate; Adenylyl sulfate; Taurine; L-Homoserine; Hydrogen sulfide; Thiosulfate; Methanethiol; Acrylic acid; Dimethyl sulfide; Propenoyl-CoA; O-Acetyl-L-serine; 3-Hydroxypropanoate; O-Succinyl-L-homoserine; 4-Methylthio-2-oxobutanoic acid; Trithionate; Tetrathionate; S-Methyl-L-methionine; 2-(Methylthio)ethanesulfonate; S,S-Dimethyl-beta-propiothetin; 3-(Methylthio)propanoate; Dimethyl sulfone; Dimethyl sulfoxide; Methanesulfonic acid; Alkanesulfonate; S-Sulfanylglutathione; Polysulfide; 3-(Methylthio)propanoyl-CoA; 3-(Methylthio)acryloyl-CoA; (2R)-2-Hydroxy-4-(methylsulfanyl)butanoate; (2R)-4-(Dimethylsulfaniumyl)-2-hydroxybutanoate; Protein-trisulfide; 3-Aminopropyl(dimethyl)sulfanium; 3-Dimethylsulfoniopropionaldehyde

[Modules complete in this genome]
Assimilatory sulfate reduction, sulfate => H2S (M00176)

[Related pathways]
Glycine, serine and threonine metabolism; Cysteine and methionine metabolism; Propanoate metabolism; Methane metabolism
